Fatty acid metabolism in Anabas testudineus

Class: Lipid metabolism. Proteins placed by automatic annotation (unreviewed entries).

Member: palmitoyl-CoA hydrolase (EC 3.1.2.2). Genes: ENSATEG00000003068.3 (A0A3Q1HAC2)
  hexadecanoyl-CoA + H2O = hexadecanoate + CoA + H(+) [RHEA:16645]
  tetradecanoyl-CoA + H2O = tetradecanoate + CoA + H(+) [RHEA:40119]
  dodecanoyl-CoA + H2O = dodecanoate + CoA + H(+) [RHEA:30135]
  butanoyl-CoA + H2O = butanoate + CoA + H(+) [RHEA:40111]
Member. Genes: ENSATEG00000003068.3 (A0A7N6AG17)
  butanoyl-CoA + H2O = butanoate + CoA + H(+) [RHEA:40111]
Other members. Genes: ENSATEG00000023986.3 (A0A7N6BAG1), ENSATEG00000028268.2 (A0A7N6C1F5)
